Gut microbiome atlas model msp_1360: Nicotinate and nicotinamide metabolism
Organism: unclassified Coprobacter (metagenomic species pangenome msp_1360)
14 reactions.
The model file names no subsystems; reactions are grouped by the subsystem or pathway that their identifiers have in BiGG, VMH, KEGG or MetaCyc, so a group may be only a fragment of its pathway.

1. NAD+ phosphohydrolase (rxn00076), EC 3.6.1.22, 3.6.1.9
   H2O + NAD → AMP + Nicotinamide ribonucleotide  (cytosol)

2. ATP:nicotinamide-nucleotide adenylyltransferase (rxn00105), EC 2.7.7.1, 2.7.7.18
   ATP + Nicotinamide ribonucleotide ⇌ NAD + PPi  (cytosol)

3. Nicotinamide ribonucleotide phosphohydrolase (rxn01670), EC 3.1.3.5
   H2O + Nicotinamide ribonucleotide → Phosphate + H+ + N-Ribosylnicotinamide  (cytosol)

4. N-Ribosylnicotinamide:orthophosphate ribosyltransferase (rxn01646), EC 2.4.2.1
   Phosphate + N-Ribosylnicotinamide ⇌ Nicotinamide + Ribose 1-phosphate  (cytosol)

5. Nicotinate D-ribonucleoside:orthophosphate ribosyltransferase (rxn01647), EC 2.4.2.1
   Phosphate + Nicotinate D-ribonucleoside ⇌ Niacin + Ribose 1-phosphate  (cytosol)

6. Nicotinate D-ribonucleotide:pyrophosphate phosphoribosyltransferase (rxn01265), EC 2.4.2.11
   PPi + Nicotinate ribonucleotide ⇌ H+ + PRPP + Niacin  (cytosol)

7. Nicotinate-nucleotide:pyrophosphate phosphoribosyltransferase (rxn02402), EC 2.4.2.19
   CO2 + PPi + Nicotinate ribonucleotide ⇌ 2 H+ + PRPP + Quinolinate  (cytosol)

8. ATP:NAD+ 2'-phosphotransferase (rxn00077), EC 2.7.1.23
   ATP + NAD → NADP + ADP  (cytosol)

9. L-aspartate oxidase (rxn00338), EC 1.4.3.16
   O2 + L-Aspartate → H2O2 + H+ + Iminoaspartate  (cytosol)

10. quinolinate synthase (rxn02988), EC 2.5.1.72
   Glycerone-phosphate + Iminoaspartate → 2 H2O + Phosphate + H+ + Quinolinate  (cytosol)

11. Deamido-NAD+:L-glutamine amido-ligase (AMP-forming) (rxn00190), EC 6.3.5.1
   H2O + ATP + L-Glutamine + Deamido-NAD → NAD + PPi + AMP + L-Glutamate  (cytosol)

12. Deamino-NAD+ nucleotidohydrolase (rxn02154), EC 3.6.1.9, 3.6.1.22
   H2O + Deamido-NAD → AMP + Nicotinate ribonucleotide  (cytosol)

13. ATP:nicotinamide-nucleotide adenylyltransferase (rxn02155), EC 2.7.7.1, 2.7.7.18
   ATP + Nicotinate ribonucleotide ⇌ PPi + Deamido-NAD  (cytosol)

14. Nicotinate D-ribonucleotide phosphohydrolase (rxn02400), EC 3.1.3.5
   H2O + Nicotinate ribonucleotide → Phosphate + H+ + Nicotinate D-ribonucleoside  (cytosol)